Organism: Chenopodium quinoa
Source: MapMan bin assignment (MapMan store resource 546)

Genes assigned to this bin (2):
- aur62001034-ra
- aur62004921-ra

MapMan bin: RNA processing > RNA modification > tRNA maturation > tRNA pseudouridylation > tRNA pseudouridine synthase (TruD)
Identifier: 16.2.4.8.3
Parent bin: RNA processing > RNA modification > tRNA maturation > tRNA pseudouridylation
